A KEGG organism pathway
Organism: Acinetobacter cumulans (Prokaryotes > Bacteria > other Gammaproteobacteria > Acinetobacter)
The steps and any description are KEGG's general ones. This genome's genes are matched to them by orthology.

Reactions
  Succinate + Quinone => Fumarate + Hydroquinone. Quinone + Succinate <=> Hydroquinone + Fumarate (R02164, EC 1.3.5.1). Catalysed by succinate dehydrogenase flavoprotein subunit: C9E88_008300; succinate dehydrogenase iron-sulfur subunit: sdhB (C9E88_008305); succinate dehydrogenase cytochrome b subunit: sdhC (C9E88_008290); succinate dehydrogenase membrane anchor subunit: sdhD (C9E88_008295).
  Ubiquinone + NADH + H+ => Ubiquinol + NAD+. Ubiquinone + NADH + H+ + 4 H+ <=> Ubiquinol + NAD+ + 4 H+ (R11945, EC 7.1.1.2). Catalysed by NADH-quinone oxidoreductase subunit E: nuoE (C9E88_000275); NADH-quinone oxidoreductase subunit F: nuoF (C9E88_000270); NADH-quinone oxidoreductase subunit G: nuoG (C9E88_000265); NADH-quinone oxidoreductase subunit H: nuoH (C9E88_000260); NADH-quinone oxidoreductase subunit I: nuoI (C9E88_000255); NADH-quinone oxidoreductase subunit J: nuoJ (C9E88_000250); NADH-quinone oxidoreductase subunit K: nuoK (C9E88_000245); NADH-quinone oxidoreductase subunit L: nuoL (C9E88_000240); NADH-quinone oxidoreductase subunit M: nuoM (C9E88_000235); NADH-quinone oxidoreductase subunit N: nuoN (C9E88_000230); NADH-quinone oxidoreductase subunit C/D: nuoC (C9E88_000280).

Other genes on the map
  C9E88_000290: NADH-quinone oxidoreductase subunit
  C9E88_000285: NADH-quinone oxidoreductase subunit
  C9E88_014140: NAD(P)/FAD-dependent oxidoreductase [K03885; EC 1.6.5.9]
  cyoE (C9E88_013335): protoheme IX farnesyltransferase [K02257; EC 2.5.1.141]
  C9E88_013330: cytochrome o ubiquinol oxidase subunit IV [K02300]
  cyoC (C9E88_013325): cytochrome o ubiquinol oxidase subunit III [K02299]
  cyoB (C9E88_013320): cytochrome o ubiquinol oxidase subunit I [K02298; EC 7.1.1.3]
  cyoA (C9E88_013315): ubiquinol oxidase subunit II [K02297; EC 7.1.1.3]
  C9E88_011475: cytochrome bd-I ubiquinol oxidase subunit CydA [K00425; EC 7.1.1.7]
  cydB (C9E88_011470): cytochrome d ubiquinol oxidase subunit II [K00426; EC 7.1.1.7]
  cydX (C9E88_011465): cytochrome bd-I oxidase subunit CydX [K00424; EC 7.1.1.7]
  atpA (C9E88_003275): F0F1 ATP synthase subunit alpha [K02111; EC 7.1.2.2, 7.2.2.1]
  atpD (C9E88_003265): F0F1 ATP synthase subunit beta [K02112; EC 7.1.2.2, 7.2.2.1]
  atpG (C9E88_003270): F0F1 ATP synthase subunit gamma [K02115]
  C9E88_003280: F0F1 ATP synthase subunit delta [K02113]
  C9E88_003260: F0F1 ATP synthase subunit epsilon [K02114]
  atpB (C9E88_003295): F0F1 ATP synthase subunit [K02108]
  C9E88_003285: F0F1 ATP synthase subunit
  atpE (C9E88_003290): F0F1 ATP synthase subunit [K02110]

This pathway is Oxidative phosphorylation - Acinetobacter cumulans.
KEGG pathway acum00190
Class: Metabolism > Energy metabolism

Modules complete in this genome
  Cytochrome bd ubiquinol oxidase (M00153)
  NADH:quinone oxidoreductase, prokaryotes (M00144)
  Succinate dehydrogenase, prokaryotes (M00149)
  Cytochrome o ubiquinol oxidase (M00417)
  F-type ATPase, prokaryotes and chloroplasts (M00157)
